Organism: Bos taurus

Inferred computationally, by protein orthology, from the curated human pathway; names of forms and residue numbers follow that pathway's proteins.

Steps in order:

(1) CDK1 phosphorylates LPIN
Reaction: ATP [nucleoplasm] + LPIN [nuclear envelope] -> p-S106-LPIN [nucleoplasm] + ADP [nucleoplasm]
Catalysed by: CCNB1:p-T161-CDK1 [nucleoplasm], cyclin-dependent protein serine/threonine kinase activity (EC 2.7.11.22)
Where:
  LPIN = any of LPIN1, LPIN2, LPIN3
  p-S106-LPIN = any of phospho-LPIN1, phospho-LPIN2, phospho-LPIN3
  phospho-LPIN1: with O-phospho-L-serine at 106
  phospho-LPIN2: with O-phospho-L-serine at 106
  phospho-LPIN3: with O-phospho-L-serine at 106
  CCNB1:p-T161-CDK1 = complex of CCNB1, p-T161-CDK1
  p-T161-CDK1: with O-phospho-L-threonine at 161
Evidence (PubMed): 20876142, 18694939, 21081492
Follows, from another pathway: Dephosphorylation of nuclear Cyclin B1:phospho-Cdc2 (Thr 14, Tyr15) complexes by Cdc25 phosphatases
Followed by: step 2

(2) CTDNEP1:CNEP1R1 dephosphorylates LPIN
Reaction: H2O [nucleoplasm] + p-S106-LPIN [nucleoplasm] -> LPIN [nuclear envelope] + Pi [nucleoplasm]
Catalysed by: CTDNEP1:CNEP1R1 [nuclear envelope], protein serine/threonine phosphatase activity (active unit: CTDNEP1) (EC 3.1.3.16)
Where:
  CTDNEP1:CNEP1R1 = complex of CNEP1R1, CTDNEP1
Evidence (PubMed): 22134922, 15889145, 19494126, 20876142, 22986494, 18694939, 21081492, 17420445, 19494125, 21413788
Followed by: step 3

(3) LPIN catalyzes conversion of phosphatidic acid to diacylglycerol
Reaction: H2O [nucleoplasm] + Phosphatidic acid [nuclear envelope] -> DAG [nuclear envelope] + Pi [nucleoplasm]
Catalysed by: LPIN [nuclear envelope], phosphatidate phosphatase activity (EC 3.1.3.4)
Where:
  Phosphatidic acid = 1,2-diacyl-sn-glycerol 3-phosphate(2-)
  DAG = 1,2-diacyl-sn-glycerol
Evidence (PubMed): 18694939, 17158099
Followed by: step 4

(4) DAG and Ca+2 bind to PKC and tether it to membrane
Reaction: p-T500,T642,S661-PRKCB [nucleoplasm] + DAG [nuclear envelope] + Ca2+ [nucleoplasm] -> DAG:active PKC:Ca+2 [nuclear envelope]
Where:
  p-T500,T642,S661-PRKCB: with O-phospho-L-threonine at 500, O-phospho-L-serine at 661, O-phospho-L-threonine at 642
  DAG:active PKC:Ca+2 = complex of p-T500,T642,S661-PRKCB, DAG, Ca2+
Evidence (PubMed): 22986494, 16861033
Follows, from another pathway: PKC autophosphorylates
Followed by: step 5

(5) Depolymerization of lamin filaments after PKC-mediated phosphorylation
Reaction: ATP [nucleoplasm] + EMD/TMPO/LEMD3/LEMD2:Lamin filaments [nuclear envelope] -> EMD/ TMPO/ LEMD3/ LEMD2 [nuclear envelope] + p-S395-Lamin dimers [nucleoplasm] + ADP [nucleoplasm]
Catalysed by: DAG:active PKC:Ca+2 [nuclear envelope], calcium,diacylglycerol-dependent serine/threonine kinase activity (active unit: p-T500,T642,S661-PRKCB) (EC 2.7.11.13)
Where:
  EMD/TMPO/LEMD3/LEMD2:Lamin filaments = complex of Lamin filaments, EMD/ TMPO/ LEMD3/ LEMD2
  EMD/ TMPO/ LEMD3/ LEMD2 = any of EMD, RBM39(1-911)
  p-S395-Lamin dimers = any of p-S395-Lamin A dimer, p-S395-Lamin C dimer, p-S395, S405-Lamin B1 dimer
  p-S395-Lamin A dimer = complex of 2 phospho-LMNA(1-646) {O-phospho-L-serine at 395}
  p-S395-Lamin C dimer = complex of 2 phospho-LMNA(1-572) {O-phospho-L-serine at 395}
  p-S395, S405-Lamin B1 dimer = complex of 2 phospho-LMNB1 {O-phospho-L-serine at 395, O-phospho-L-serine at 405}
Evidence (PubMed): 8034666, 22986494, 8463284
Follows, from another pathway: VRK1/VRK2 phosphorylate BANF1
Followed by: step 6

(6) CDK1 phosphorylates lamins and facilitates depolymerization of lamin filaments
Reaction: ATP + p-S395-Lamin dimers -> p-S22/23, S395-Lamin dimers + ADP
Location: nucleoplasm
Catalysed by: CCNB1:p-T161-CDK1, cyclin-dependent protein serine/threonine kinase activity (EC 2.7.11.22)
Where:
  p-S22/23, S395-Lamin dimers = any of p-S22, S395-Lamin A dimer, p-S22, S395-Lamin C dimer, p-S23, S395, S405-Lamin B1 dimer
  p-S22, S395-Lamin A dimer = complex of 2 phospho-LMNA(1-646) {O-phospho-L-serine at 22, O-phospho-L-serine at 395}
  p-S22, S395-Lamin C dimer = complex of 2 phospho-LMNA(1-572) {O-phospho-L-serine at 22, O-phospho-L-serine at 395}
  p-S23, S395, S405-Lamin B1 dimer = complex of 2 phospho-LMNB1 {O-phospho-L-serine at 23, O-phospho-L-serine at 395, O-phospho-L-serine at 405}
Evidence (PubMed): 2188731, 2188730, 22986494, 2344612

Participating genes (12): CCNB1, CDK1, CNEP1R1, CTDNEP1, EMD, LMNA, LMNB1, LPIN1, LPIN2, LPIN3, PRKCB, RBM39

Name of the pathway: Depolymerization of the Nuclear Lamina
Reactome R-BTA-4419969

Part of: Nuclear Envelope Breakdown

Evidence (PubMed): 2188731, 19494126, 22134922, 8034666, 2188730, 22986494, 23212477, 19494125, 21413788, 8463284, 2344612